aliphatic glucosinolate biosynthesis, side chain elongation cycle

Organism: Zea mays CML52
Source: MaizeGDB_E2P2_CML52 E2P2 pathway table (computationally predicted pathway/genome database)

Identifier: PWYQT-4450
Synonyms: methionine elongation
Pathway class: Glucosinolate Biosynthesis
Linked pathways: 10-(methylsulfanyl)-2-oxodecanoate -> glucosinolate biosynthesis from hexahomomethionine; 9-(methylsulfanyl)-2-oxononanoate -> glucosinolate biosynthesis from pentahomomethionine; 8-(methylsulfanyl)-2-oxooctanoate -> glucosinolate biosynthesis from tetrahomomethionine; 7-(methylsulfanyl)-2-oxoheptanoate -> glucosinolate biosynthesis from trihomomethionine; 6-(methylsulfanyl)-2-oxohexanoate -> glucosinolate biosynthesis from dihomomethionine; 5-(methylthio)-2-oxopentanoate -> glucosinolate biosynthesis from homomethionine -> L-homomethionine biosynthesis
Evidence in the reference record: author statement, experimental
References: PMID 12049923, 16669764, 11198818, 15860428, 11402209, 11706188, 14740211, 17369439, 16702431

Summary (from the reference record of this pathway):
General Background The biosynthesis of aliphatic glucosinolates is divided into three major stages, first the chain elongation of amino acids such as methionine (this pathway) and phenylalanine, followed by the core biosynthesis of the glucosinolates (compare glucosinolate biosynthesis from homomethionine) and finally secondary modifications of the glucosinolates [PMID 12049923] [PMID 16669764]. The structural diversity of glucosinolates results from different precursor amino acids, varying length of the side chain and different patterns of secondary oxidation and esterification. Over 120 different glucosinolates have been described so far in plants [PMID 11198818]. Glucosinolates belong to one of the largest group of secondary metabolites found in the model plant Arabidopsis thaliana [PMID 15860428], where 39 glucosinolates have been identified in 34 different ecotypes indicating the plasticity of glucosinolate biosynthesis. A significant part of that diversity of aliphatic glucosinolates in Arabidopsis is based on varying side chain length [PMID 11402209]. About This Pathway The reaction sequence that is characteristic for the side chain elongation of methionine comprises three steps. Those reactions form a cycle which is repeatedly run through for the production of the C3 to C8 glucosinolates (the number of C refers to the number of methylene groups in the side chain) found in Arabidopsis [PMID 17369439]. The first step is the condensation of acetyl-CoA with the deaminated 2-oxo-derivative of methionine, followed by the isomerization of the generated 2-malate derivative to form a 3-malate derivative which finally undergoes oxidative decarboxylation yielding a 2-oxo acid that is elongated by one more methylene group and can either reenter the cycle or proceed to the core biosynthetic steps [PMID 16669764]. This side chain elongation cycle very much resembles the reaction sequence being found in leucine biosynthesis. Therefore it was not surprising that enzymes of leucine biosynthesis also function in methionine chain elongation leading to glucosinolate biosynthesis, and vise versa [PMID 18162591, 19597944, 19674406].

Steps:
1. 5-(methylthio)-2-oxopentanoate + acetyl-CoA + H2O => H+ + 2-[(3'-methylthio)propyl]malate + coenzyme A (EC 2.3.3.c; RXNQT-4163)
   enzyme: enzyme, encoded by Zm00019ab285460
2. 2-[(3'-methylthio)propyl]malate => 2-[(2'-methylthio)propyl]maleate + H2O (RXN-18184)
   no enzyme is linked to this step in the database
3. 2-[(2'-methylthio)propyl]maleate + H2O => 3-[(3'-methylsulfanyl)propyl]malate (RXN-18185)
   no enzyme is linked to this step in the database
4. 3-[(3'-methylsulfanyl)propyl]malate + NAD+ <=> 3-carboxy-6-(methylsulfanyl)-2-oxohexanoate + NADH + H+ (RXN-18208)
   no enzyme is linked to this step in the database
5. 3-carboxy-6-(methylsulfanyl)-2-oxohexanoate + H+ => 6-(methylsulfanyl)-2-oxohexanoate + CO2 (RXN-18209; spontaneous)
6. 6-(methylsulfanyl)-2-oxohexanoate + acetyl-CoA + H2O => H+ + 2-[(4'-methylthio)butyl]malate + coenzyme A (EC 2.3.3.c; RXNQT-4166)
   no enzyme is linked to this step in the database
7. 2-[(4'-methylthio)butyl]malate <=> 2-[(2'-methylthio)butyl]maleate + H2O (RXN-18186)
   no enzyme is linked to this step in the database
8. 2-[(2'-methylthio)butyl]maleate + H2O <=> 3-[(4'-methylsulfanyl)butyl]malate (RXN-18187)
   no enzyme is linked to this step in the database
9. 3-[(4'-methylsulfanyl)butyl]malate + NAD+ <=> 3-carboxy-7-(methylsulfanyl)-2-oxoheptanoate + NADH + H+ (RXN-18206)
   no enzyme is linked to this step in the database
10. 3-carboxy-7-(methylsulfanyl)-2-oxoheptanoate + H+ => 7-(methylsulfanyl)-2-oxoheptanoate + CO2 (RXN-18207; spontaneous)
11. 7-(methylsulfanyl)-2-oxoheptanoate + acetyl-CoA + H2O => H+ + 2-[(5'-methylthio)pentyl]malate + coenzyme A (EC 2.3.3.c; RXNQT-4169)
   no enzyme is linked to this step in the database
   follows step 1
12. 2-[(5'-methylthio)pentyl]malate <=> 2-[(2'-methylthio)pentyl]maleate + H2O (RXN-18188)
   no enzyme is linked to this step in the database
13. 2-[(2'-methylthio)pentyl]maleate + H2O <=> 3-[(5'-methylsulfanyl)pentyl]malate (RXN-18189)
   no enzyme is linked to this step in the database
14. 3-[(5'-methylsulfanyl)pentyl]malate + NAD+ <=> 3-carboxy-8-(methylsulfanyl)-2-oxooctanoate + NADH + H+ (RXN-18204)
   no enzyme is linked to this step in the database
15. 3-carboxy-8-(methylsulfanyl)-2-oxooctanoate + H+ => 8-(methylsulfanyl)-2-oxooctanoate + CO2 (RXN-18205; spontaneous)
16. 8-(methylsulfanyl)-2-oxooctanoate + acetyl-CoA + H2O => H+ + 2-[(6'-methylthio)hexyl]malate + coenzyme A (EC 2.3.3.c; RXNQT-4172)
   no enzyme is linked to this step in the database
17. 2-[(6'-methylthio)hexyl]malate <=> 2-[(2'-methylthio)hexyl]maleate + H2O (RXN-18190)
   no enzyme is linked to this step in the database
18. 2-[(2'-methylthio)hexyl]maleate + H2O <=> 3-[(6'-methylsulfanyl)hexyl]malate (RXN-18191)
   no enzyme is linked to this step in the database
19. 3-[(6'-methylsulfanyl)hexyl]malate + NAD+ <=> 3-carboxy-9-(methylsulfanyl)-2-oxononanoate + NADH + H+ (RXN-18202)
   no enzyme is linked to this step in the database
20. 3-carboxy-9-(methylsulfanyl)-2-oxononanoate + H+ => 9-(methylsulfanyl)-2-oxononanoate + CO2 (RXN-18203; spontaneous)
21. 9-(methylsulfanyl)-2-oxononanoate + acetyl-CoA + H2O => H+ + 2-[(7'-methylthio)heptyl]malate + coenzyme A (EC 2.3.3.c; RXNQT-4175)
   no enzyme is linked to this step in the database
22. 2-[(7'-methylthio)heptyl]malate <=> 2-[(2'-methylthio)heptyl]maleate + H2O (RXN-18192)
   no enzyme is linked to this step in the database
23. 2-[(2'-methylthio)heptyl]maleate + H2O <=> 3-[(7'-methylsulfanyl)heptyl]malate (RXN-18193)
   no enzyme is linked to this step in the database
24. 3-[(7'-methylsulfanyl)heptyl]malate + NAD+ <=> 3-carboxy-10-(methylsulfanyl)-2-oxodecanoate + NADH + H+ (RXN-18200)
   no enzyme is linked to this step in the database
25. 3-carboxy-10-(methylsulfanyl)-2-oxodecanoate + H+ => 10-(methylsulfanyl)-2-oxodecanoate + CO2 (RXN-18201; spontaneous)
26. 10-(methylsulfanyl)-2-oxodecanoate + a proteinogenic amino acid <=> L-hexahomomethionine + a 2-oxo carboxylate (EC 2.6.1; RXNQT-4349)
   no enzyme is linked to this step in the database
27. 9-(methylsulfanyl)-2-oxononanoate + a proteinogenic amino acid <=> L-pentahomomethionine + a 2-oxo carboxylate (EC 2.6.1; RXNQT-4348)
   no enzyme is linked to this step in the database
   follows step 20
28. 8-(methylsulfanyl)-2-oxooctanoate + a proteinogenic amino acid <=> L-tetrahomomethionine + a 2-oxo carboxylate (EC 2.6.1; RXNQT-4347)
   no enzyme is linked to this step in the database
   follows step 15
29. 7-(methylsulfanyl)-2-oxoheptanoate + a proteinogenic amino acid <=> L-trihomomethionine + a 2-oxo carboxylate (EC 2.6.1; RXNQT-4346)
   no enzyme is linked to this step in the database
   follows step 10
30. 6-(methylsulfanyl)-2-oxohexanoate + a proteinogenic amino acid <=> L-dihomomethionine + a 2-oxo carboxylate (EC 2.6.1; RXNQT-4345)
   no enzyme is linked to this step in the database
   follows step 5

Genes (1): Zm00019ab285460
